A KEGG organism pathway
Organism: Keratinibaculum paraultunense (Prokaryotes > Bacteria > other Bacillota > Keratinibaculum)
Projected from a reference pathway through KEGG orthologs, so not all of it need apply to this organism.

[Reactions]
  L-Tyrosine => L-Tyrosyl-tRNA(Tyr). ATP + L-Tyrosine + tRNA(Tyr) <=> AMP + Diphosphate + L-Tyrosyl-tRNA(Tyr) (R02918, EC 6.1.1.1). Catalysed by tyrosyl-tRNA synthetase: JL105_10005.
  L-Alanine => L-Alanyl-tRNA. ATP + L-Alanine + tRNA(Ala) <=> AMP + Diphosphate + L-Alanyl-tRNA (R03038, EC 6.1.1.7). Catalysed by alanyl-tRNA synthetase: JL105_03865, alaS (JL105_04475).
  L-Arginine => L-Arginyl-tRNA(Arg). ATP + L-Arginine + tRNA(Arg) <=> AMP + Diphosphate + L-Arginyl-tRNA(Arg) (R03646, EC 6.1.1.19). Catalysed by arginyl-tRNA synthetase: JL105_03350.
  L-Asparagine => L-Asparaginyl-tRNA(Asn). ATP + L-Asparagine + tRNA(Asn) <=> AMP + Diphosphate + L-Asparaginyl-tRNA(Asn) (R03648, EC 6.1.1.22). Catalysed by asparaginyl-tRNA synthetase: asnS (JL105_04415).
  L-Asparaginyl-tRNA(Asn) => L-Aspartyl-tRNA(Asn). L-Asparaginyl-tRNA(Asn) + L-Glutamate + Orthophosphate + ADP <=> L-Aspartyl-tRNA(Asn) + L-Glutamine + ATP + H2O (R04212, EC 6.3.5.6). Catalysed by aspartyl-tRNA(Asn)/glutamyl-tRNA(Gln) amidotransferase subunit A: gatA (JL105_02325); aspartyl-tRNA(Asn)/glutamyl-tRNA(Gln) amidotransferase subunit B: gatB (JL105_02330); aspartyl-tRNA(Asn)/glutamyl-tRNA(Gln) amidotransferase subunit C: gatC (JL105_02320).
  L-Cysteine => L-Cysteinyl-tRNA(Cys). ATP + L-Cysteine + tRNA(Cys) <=> AMP + Diphosphate + L-Cysteinyl-tRNA(Cys) (R03650, EC 6.1.1.16). Catalysed by cysteinyl-tRNA synthetase: JL105_09620.
  L-Glutamate => L-Glutamyl-tRNA(Gln). ATP + L-Glutamate + tRNA(Gln) <=> AMP + Diphosphate + L-Glutamyl-tRNA(Gln) (R03651, EC 6.1.1.24). Catalysed by nondiscriminating glutamyl-tRNA synthetase: JL105_09625.
  Glutaminyl-tRNA => L-Glutamyl-tRNA(Gln). Glutaminyl-tRNA + L-Glutamate + Orthophosphate + ADP <=> L-Glutamyl-tRNA(Gln) + L-Glutamine + ATP + H2O (R03905, EC 6.3.5.7). Catalysed by aspartyl-tRNA(Asn)/glutamyl-tRNA(Gln) amidotransferase subunit A: gatA; aspartyl-tRNA(Asn)/glutamyl-tRNA(Gln) amidotransferase subunit B: gatB; aspartyl-tRNA(Asn)/glutamyl-tRNA(Gln) amidotransferase subunit C: gatC.
  Glycine => Glycyl-tRNA(Gly). ATP + Glycine + tRNA(Gly) <=> AMP + Diphosphate + Glycyl-tRNA(Gly) (R03654, EC 6.1.1.14). Catalysed by glycyl-tRNA synthetase alpha chain: glyQ (JL105_04035); glycyl-tRNA synthetase beta chain: JL105_04040.
  L-Histidine => L-Histidyl-tRNA(His). ATP + L-Histidine + tRNA(His) <=> AMP + Diphosphate + L-Histidyl-tRNA(His) (R03655, EC 6.1.1.21). Catalysed by histidyl-tRNA synthetase: JL105_03275.
  L-Isoleucine => L-Isoleucyl-tRNA(Ile). ATP + L-Isoleucine + tRNA(Ile) <=> AMP + Diphosphate + L-Isoleucyl-tRNA(Ile) (R03656, EC 6.1.1.5). Catalysed by isoleucyl-tRNA synthetase: JL105_09735.
  L-Leucine => L-Leucyl-tRNA. ATP + L-Leucine + tRNA(Leu) <=> AMP + Diphosphate + L-Leucyl-tRNA (R03657, EC 6.1.1.4). Catalysed by leucyl-tRNA synthetase: JL105_04420.
  L-Lysine => L-Lysyl-tRNA. ATP + L-Lysine + tRNA(Lys) <=> AMP + Diphosphate + L-Lysyl-tRNA (R03658, EC 6.1.1.6). Catalysed by lysyl-tRNA synthetase, class II: lysS (JL105_09780).
  L-Methionine => L-Methionyl-tRNA. ATP + L-Methionine + tRNA(Met) <=> AMP + Diphosphate + L-Methionyl-tRNA (R03659, EC 6.1.1.10). Catalysed by methionyl-tRNA synthetase: metG (JL105_00685).
  L-Methionyl-tRNA + 10-Formyltetrahydrofolate <=> Tetrahydrofolate + N-Formylmethionyl-tRNA (R03940, EC 2.1.2.9). Catalysed by methionyl-tRNA formyltransferase: JL105_05705.
  L-Phenylalanine => L-Phenylalanyl-tRNA(Phe). ATP + L-Phenylalanine + tRNA(Phe) <=> AMP + Diphosphate + L-Phenylalanyl-tRNA(Phe) (R03660, EC 6.1.1.20). Catalysed by phenylalanyl-tRNA synthetase alpha chain: pheS (JL105_03325); phenylalanyl-tRNA synthetase beta chain: JL105_03330.
  L-Proline => L-Prolyl-tRNA(Pro). ATP + L-Proline + tRNA(Pro) <=> AMP + Diphosphate + L-Prolyl-tRNA(Pro) (R03661, EC 6.1.1.15). Catalysed by prolyl-tRNA synthetase: JL105_09635.
  L-Serine => L-Seryl-tRNA(Ser). ATP + L-Serine + tRNA(Ser) <=> AMP + Diphosphate + L-Seryl-tRNA(Ser) (R03662, EC 6.1.1.11). Catalysed by seryl-tRNA synthetase: serS (JL105_00285).
  L-Threonine => L-Threonyl-tRNA(Thr). ATP + L-Threonine + tRNA(Thr) <=> AMP + Diphosphate + L-Threonyl-tRNA(Thr) (R03663, EC 6.1.1.3). Catalysed by threonyl-tRNA synthetase: thrS (JL105_03285).
  L-Tryptophan => L-Tryptophanyl-tRNA(Trp). ATP + L-Tryptophan + tRNA(Trp) <=> AMP + Diphosphate + L-Tryptophanyl-tRNA(Trp) (R03664, EC 6.1.1.2). Catalysed by tryptophanyl-tRNA synthetase: trpS (JL105_03155).
  L-Valine => L-Valyl-tRNA(Val). ATP + L-Valine + tRNA(Val) <=> AMP + Diphosphate + L-Valyl-tRNA(Val) (R03665, EC 6.1.1.9). Catalysed by valyl-tRNA synthetase: JL105_03170.
  L-Aspartate => L-Aspartyl-tRNA(Asp). tRNA(Asp) + L-Aspartate + ATP <=> L-Aspartyl-tRNA(Asp) + Diphosphate + AMP (R05577, EC 6.1.1.12). Catalysed by aspartyl-tRNA synthetase: aspS (JL105_05865).
  L-Glutamate => L-Glutamyl-tRNA(Glu). tRNA(Glu) + L-Glutamate + ATP <=> L-Glutamyl-tRNA(Glu) + Diphosphate + AMP (R05578, EC 6.1.1.24). Catalysed by nondiscriminating glutamyl-tRNA synthetase: JL105_09625.
  L-Serine => L-Seryl-tRNA(Sec). ATP + L-Serine + tRNA(Sec) <=> AMP + Diphosphate + L-Seryl-tRNA(Sec) (R08218, EC 6.1.1.11). Catalysed by seryl-tRNA synthetase: serS.
  L-Seryl-tRNA(Sec) => L-Selenocysteinyl-tRNA(Sec). L-Seryl-tRNA(Sec) + Selenophosphoric acid <=> L-Selenocysteinyl-tRNA(Sec) + Orthophosphate (R08219, EC 2.9.1.1). Catalysed by L-seryl-tRNA(Ser) seleniumtransferase: JL105_03830.

[Other genes on the map]
  JL105_00060: tRNA-Ala [K14218]
  JL105_06100: tRNA-Ala [K14218]
  JL105_02400: tRNA-Arg [K14219]
  JL105_02375: tRNA-Arg [K14219]
  JL105_03445: tRNA-Arg [K14219]
  JL105_03395: tRNA-Asn [K14220]
  JL105_06085: tRNA-Asn [K14220]
  JL105_03425: tRNA-Asp [K14221]
  JL105_06060: tRNA-Asp [K14221]
  JL105_06040: tRNA-Cys [K14222]
  JL105_03415: tRNA-Glu [K14224]
  JL105_06070: tRNA-Glu [K14224]
  JL105_01065: tRNA-Glu [K14224]
  JL105_03260: tRNA-Gly [K14225]
  JL105_06045: tRNA-Gly [K14225]
  JL105_03440: tRNA-Gly [K14225]
  JL105_02370: tRNA-Gly [K14225]
  JL105_02380: tRNA-His [K14226]
  JL105_03490: tRNA-Ile [K14227]
  JL105_02390: tRNA-Leu [K14228]
  JL105_09020: tRNA-Leu [K14228]
  JL105_03400: tRNA-Leu [K14228]
  JL105_06080: tRNA-Leu [K14228]
  JL105_02385: tRNA-Lys [K14229]
  JL105_03455: tRNA-Lys [K14229]
  JL105_02425: tRNA-Lys [K14229]
  JL105_03405: tRNA-Met [K14230]
  JL105_03470: tRNA-Ile [K14230]
  JL105_03480: tRNA-Ile [K14230]
  JL105_03495: tRNA-Ile [K14230]
  JL105_06075: tRNA-Met [K14230]
  JL105_03410: tRNA-Met [K14230]
  JL105_03255: tRNA-Phe [K14231]
  JL105_03475: tRNA-Phe [K14231]
  JL105_08185: tRNA-Pro [K14232]
  JL105_03460: tRNA-Ser [K14233]
  JL105_03465: tRNA-Ser [K14233]
  JL105_09595: tRNA-Thr [K14234]
  JL105_03430: tRNA-Thr [K14234]
  JL105_06055: tRNA-Thr [K14234]
  JL105_03485: tRNA-Trp [K14235]
  JL105_03435: tRNA-Tyr [K14236]
  JL105_06050: tRNA-Tyr [K14236]
  JL105_03420: tRNA-Val [K14237]
  JL105_06065: tRNA-Val [K14237]
  JL105_03845: tRNA-Sec [K14238]

This pathway is Aminoacyl-tRNA biosynthesis - Keratinibaculum paraultunense.
KEGG pathway kpar00970
Class: Genetic Information Processing > Translation
